A KEGG organism pathway
Organism: Solanum pennellii (Eukaryotes > Plants > Eudicots > Nightshade family)
The steps and any description are KEGG's general ones. This genome's genes are matched to them by orthology.

## Reaction sequence 1
(1) 5-Phospho-alpha-D-ribose 1-diphosphate <=> 1-(5-Phospho-D-ribosyl)-ATP. 1-(5-Phospho-D-ribosyl)-ATP + Diphosphate <=> ATP + 5-Phospho-alpha-D-ribose 1-diphosphate (R01071, EC 2.4.2.17). Catalysed by ATP phosphoribosyltransferase: 107007903.
(2) 1-(5-Phospho-D-ribosyl)-ATP => Phosphoribosyl-AMP. 1-(5-Phospho-D-ribosyl)-ATP + H2O <=> Phosphoribosyl-AMP + Diphosphate (R04035, EC 3.6.1.31). Catalysed by phosphoribosyl-AMP cyclohydrolase / phosphoribosyl-ATP pyrophosphohydrolase: 107002191.
(3) Phosphoribosyl-AMP => 5-(5-Phospho-D-ribosylaminoformimino)-1-(5-phosphoribosyl)-imidazole-4-carboxamide. Phosphoribosyl-AMP + H2O <=> 5-(5-Phospho-D-ribosylaminoformimino)-1-(5-phosphoribosyl)-imidazole-4-carboxamide (R04037, EC 3.5.4.19). Catalysed by phosphoribosyl-AMP cyclohydrolase / phosphoribosyl-ATP pyrophosphohydrolase: 107002191.
(4) 5-(5-Phospho-D-ribosylaminoformimino)-1-(5-phosphoribosyl)-imidazole-4-carboxamide <=> N-(5'-Phospho-D-1'-ribulosylformimino)-5-amino-1-(5''-phospho-D-ribosyl)-4-imidazolecarboxamide (R04640, EC 5.3.1.16). Catalysed by phosphoribosylformimino-5-aminoimidazole carboxamide ribotide isomerase: 107020553.
(5) N-(5'-Phospho-D-1'-ribulosylformimino)-5-amino-1-(5''-phospho-D-ribosyl)-4-imidazolecarboxamide => D-erythro-1-(Imidazol-4-yl)glycerol 3-phosphate. N-(5'-Phospho-D-1'-ribulosylformimino)-5-amino-1-(5''-phospho-D-ribosyl)-4-imidazolecarboxamide + L-Glutamine <=> D-erythro-1-(Imidazol-4-yl)glycerol 3-phosphate + 1-(5'-Phosphoribosyl)-5-amino-4-imidazolecarboxamide + L-Glutamate (R04558, EC 4.3.2.10). Catalysed by imidazole glycerol-phosphate synthase: 107026296.
(6) D-erythro-1-(Imidazol-4-yl)glycerol 3-phosphate => 3-(Imidazol-4-yl)-2-oxopropyl phosphate. D-erythro-1-(Imidazol-4-yl)glycerol 3-phosphate <=> 3-(Imidazol-4-yl)-2-oxopropyl phosphate + H2O (R03457, EC 4.2.1.19). Catalysed by imidazoleglycerol-phosphate dehydratase: 107031301.
(7) 3-(Imidazol-4-yl)-2-oxopropyl phosphate <=> L-Histidinol phosphate. L-Histidinol phosphate + 2-Oxoglutarate <=> 3-(Imidazol-4-yl)-2-oxopropyl phosphate + L-Glutamate (R03243, EC 2.6.1.9). Catalysed by histidinol-phosphate aminotransferase: 107018319.
(8) L-Histidinol phosphate => L-Histidinol. L-Histidinol phosphate + H2O <=> L-Histidinol + Orthophosphate (R03013, EC 3.1.3.15). Catalysed by inositol-phosphate phosphatase / L-galactose 1-phosphate phosphatase / histidinol-phosphatase: 107004365, 107025374.
(9) L-Histidinol => L-Histidinal. L-Histidinol + NAD+ <=> L-Histidinal + NADH + H+ (R03012, EC 1.1.1.23). Catalysed by histidinol dehydrogenase: 107011402.
(10) L-Histidinal => L-Histidine. L-Histidinal + H2O + NAD+ <=> L-Histidine + NADH + H+ (R01163, EC 1.1.1.23). Catalysed by histidinol dehydrogenase: 107011402.

## Further reactions
* L-Glutamate + L-Cysteine => gamma-L-Glutamyl-L-cysteine. ATP + L-Glutamate + L-Cysteine <=> ADP + Orthophosphate + gamma-L-Glutamyl-L-cysteine (R00894, EC 6.3.2.2). Catalysed by glutamate---cysteine ligase: 107028588.
* Imidazole-4-acetaldehyde => Imidazole-4-acetate. Imidazole-4-acetaldehyde + NAD+ + H2O <=> Imidazole-4-acetate + NADH + H+ (R04065, EC 1.2.1.3). Catalysed by aldehyde dehydrogenase (NAD+): 107007514, 107008134, 107008790, 107011414, 107011716, 107014538, 107018675, 107023702, 107028772; aldehyde dehydrogenase family 7 member A1: 107014931.
* Carnosine => beta-Alanyl-N(pi)-methyl-L-histidine. S-Adenosyl-L-methionine + Carnosine <=> S-Adenosyl-L-homocysteine + beta-Alanyl-N(pi)-methyl-L-histidine (R02144, EC 2.1.1.22). Catalysed by carnosine N-methyltransferase: 107018683.

## Compounds on the reference map, across all species
L-Glutamate; 2-Oxoglutarate; L-Aspartate; 5-Phospho-alpha-D-ribose 1-diphosphate; L-Histidine; Carnosine; Histamine; N-Formimino-L-glutamate; Urocanate; L-Histidinol; N-Formyl-L-aspartate; N-Formyl-L-glutamate; L-Histidinol phosphate; N(pi)-Methyl-L-histidine; beta-Alanyl-N(pi)-methyl-L-histidine; 3-(Imidazol-4-yl)-2-oxopropyl phosphate; L-Histidinal; 1-(5-Phospho-D-ribosyl)-ATP; Phosphoribosyl-AMP; Imidazole-4-acetate; Imidazol-5-yl-pyruvate; N-Formimino-L-aspartate; 4-Imidazolone-5-propanoate; 1-(5-Phosphoribosyl)imidazole-4-acetate; D-erythro-1-(Imidazol-4-yl)glycerol 3-phosphate; 1-(5'-Phosphoribosyl)-5-amino-4-imidazolecarboxamide; 5-(5-Phospho-D-ribosylaminoformimino)-1-(5-phosphoribosyl)-imidazole-4-carboxamide; N-(5'-Phospho-D-1'-ribulosylformimino)-5-amino-1-(5''-phospho-D-ribosyl)-4-imidazolecarboxamide; N-Methylhistamine; Imidazole-4-acetaldehyde; (1-Ribosylimidazole)-4-acetate; 4-Imidazolone-5-acetate; 4-(beta-Acetylaminoethyl)imidazole; Hydantoin-5-propionate; Imidazole lactate; Ergothioneine; Thiourocanic acid; 4-Oxoglutaramate; Hercynine; Methylimidazole acetaldehyde; Methylimidazoleacetic acid; N-Carbamyl-L-glutamate; Isoglutamine; Formylisoglutamine; Dihydrourocanate; S-(Hercyn-2-yl)-L-cysteine S-oxide; gamma-L-Glutamyl-S-(hercyn-2-yl)-L-cysteine S-oxide

Name of this pathway: Histidine metabolism - Solanum pennellii
KEGG pathway spen00340
Class: Metabolism > Amino acid metabolism

## Modules complete in this genome
* Histidine biosynthesis, PRPP => histidine (M00026)

## Related pathways
* Pentose phosphate pathway; Purine metabolism; Alanine, aspartate and glutamate metabolism
